Gut microbiome atlas model msp_1785: Arginine and proline metabolism
Organism: Haemophilus quentini (metagenomic species pangenome msp_1785)
16 reactions.
The model file names no subsystems; reactions are grouped by the subsystem or pathway that their identifiers have in BiGG, VMH, KEGG or MetaCyc, so a group may be only a fragment of its pathway.

reaction | equation | compartment | EC | gene rule | PMID
rxn00469: N2-Acetyl-L-ornithine amidohydrolase | H2O + N-Acetylornithine → Acetate + Ornithine | cytosol | 3.5.1.14, 3.5.1.16 | - | -
rxn00470: L-Ornithine carboxy-lyase | Ornithine + H+ → CO2 + Putrescine | cytosol | 4.1.1.17 | - | -
rxn00856: putrescine:2-oxoglutarate aminotransferase | 2-Oxoglutarate + Putrescine ⇌ L-Glutamate + 4-Aminobutanal | cytosol | 2.6.1.29, 2.6.1.82 | - | -
rxn00179: ATP:L-glutamate 5-phosphotransferase | ATP + L-Glutamate + H+ ⇌ ADP + L-Glutamyl 5-phosphate | cytosol | 2.7.2.11 | - | -
rxn02373: L-Glutamate-5-semialdehyde:NADP+ 5-oxidoreductase (phosphorylationg) | NADP + Phosphate + L-Glutamate5-semialdehyde ⇌ NADPH + L-Glutamyl 5-phosphate | cytosol | 1.2.1.41 | - | -
rxn00192: Acetyl-CoA:L-glutamate N-acetyltransferase | Acetyl-CoA + L-Glutamate → CoA + H+ + N-Acetyl-L-glutamate | cytosol | 2.3.1.1 | - | -
rxn01917: ATP:N-acetyl-L-glutamate 5-phosphotransferase | ATP + H+ + N-Acetyl-L-glutamate ⇌ ADP + n-acetylglutamyl-phosphate | cytosol | 2.7.2.8 | - | -
rxn02465: N-Acetyl-L-glutamate-5-semialdehyde:NADP+ 5-oxidoreductase | NADP + Phosphate + 2-Acetamido-5-oxopentanoate ⇌ NADPH + n-acetylglutamyl-phosphate | cytosol | 1.2.1.38 | - | -
rxn01637: N2-Acetyl-L-ornithine:2-oxoglutarate aminotransferase | 2-Oxoglutarate + N-Acetylornithine ⇌ L-Glutamate + 2-Acetamido-5-oxopentanoate | cytosol | 2.6.1.11 | - | -
rxn01019: Carbamoyl-phosphate:L-ornithine carbamoyltransferase | Ornithine + Carbamoylphosphate → Phosphate + 2 H+ + Citrulline | cytosol | 2.1.3.3 | - | -
rxn14058: L-Arginine,NADPH:oxygen oxidoreductase (nitric-oxide-forming) | 3 NADPH + 4 O2 + 2 L-Arginine + 3 H+ ⇌ 4 H2O + 3 NADP + 2 Citrulline + 2 NO | cytosol | 1.14.13.39 | - | -
rxn00929: L-Proline:NAD+ 5-oxidoreductase | NAD + L-Proline ⇌ NADH + H+ + 1-Pyrroline-5-carboxylate | cytosol | 1.5.1.2 | - | -
rxn00931: L-Proline:NADP+ 5-oxidoreductase | NADP + L-Proline ⇌ NADPH + H+ + 1-Pyrroline-5-carboxylate | cytosol | 1.5.1.2 | - | -
rxn02356: trans-4-Hydroxy-L-proline:NAD+ 5-oxidoreductase | NAD + trans-4-Hydroxy-L-proline ⇌ NADH + H+ + 3-Hydroxy-L-1-pyrroline-5-carboxylate | cytosol | 1.5.1.2, 1.5.1.12 | - | -
rxn02358: trans-4-Hydroxy-L-proline:NADP+ 5-oxidoreductase | NADP + trans-4-Hydroxy-L-proline ⇌ NADPH + H+ + 3-Hydroxy-L-1-pyrroline-5-carboxylate | cytosol | 1.5.1.2, 1.5.1.12 | - | -
rxn05124 | H2O + O2 + gamma-L-Glutamylputrescine → NH3 + H2O2 + gamma-glutamyl-gamma-butyraldehyde | cytosol | 1.4.3.- | - | -